Hydrolases: acting on ether bonds (EC 3.3) in the metabolic network seed_Seed269799_3 of Geobacter metallireducens (strain ATCC 53774 / DSM 7210 / GS-15)

- Isochorismate pyruvate-hydrolase (rxn02177): isochorismate + H2O => (2S,3S)-2,3-dihydroxy-2,3-dihydrobenzoate + pyruvate [cytoplasm]. Genes: peg.2918. EC 3.3.2.1
